Nitrogen metabolism in Flexilinea flocculi TC1
Subsystem of EMBL GEMs Flexilinea flocculi TC1, a genome-scale metabolic model of Flexilinea flocculi TC1. It holds 5 reactions and 4 genes.
The model file names no subsystems; reactions are grouped by the subsystem or pathway that their identifiers have in BiGG, VMH, KEGG or MetaCyc, so a group may be only a fragment of its pathway.

- Allantoin + H2O → Allantoate + H+ in the cytosol. Allantoinase (EC 3.5.2.5), encoded by WP_062278645.1.
- ATP + CO2 + Ammonium ⇌ ADP + Carbamoyl phosphate + 2 H+ in the cytosol. Carbamate kinase (EC 2.7.2.2), encoded by WP_062278872.1.
- 2 H+ + 2 Nitric oxide + 2 Rubredoxin reduced → H2O + Nitrous oxide + 2 Rubredoxin oxidized in the cytosol. Nitric oxide reductase (rubredoxin), encoded by WP_062278930.1 and WP_082174697.1.
- 3 Menaquinol 8 [cytosol] + 2 H+ [periplasm] + Nitrite [periplasm] → 3 Menaquinone 8 [cytosol] + 2 H2O [periplasm] + Ammonium [periplasm]. Nitrite Reductase (Menaquinole-8, periplasm), no gene assigned.
- 2 H+ + H2O + (-)-Ureidoglycolate → CO2 + Glyoxylate + 2 Ammonium in the cytosol. Ureidoglycolate hydrolase (EC 3.5.3.19), no gene assigned.

Genes: WP_062278645.1, WP_062278872.1, WP_062278930.1, WP_082174697.1